MapMan bin: Protein modification > phosphorylation > CMGC kinase superfamily > CK-II kinase > regulatory beta subunit
Species: Ostreococcus lucimarinus
Database: MapMan bin assignment (Mercator4 X4, Ensembl Plants 39)
Identifier: 18.8.3.9.2
Parent bin: Protein modification > phosphorylation > CMGC kinase superfamily > CK-II kinase

Genes assigned to this bin (1):
- OSTLU_44941 (predicted protein)
